Pathway: Ubiquinone and other terpenoid-quinone biosynthesis - Leptolinea sp. HRD-7
KEGG pathway lek00130
Organism: Leptolinea sp. HRD-7 (Prokaryotes > Bacteria > Chloroflexota > Leptolinea)
Genes are placed on KEGG's reference pathway by orthology. The organism may not use every step.
Class: Metabolism > Metabolism of cofactors and vitamins

Reactions:
  1,4-Dihydroxy-2-naphthoate + all-trans-Polyprenyl diphosphate => Demethylmenaquinol. all-trans-Polyprenyl diphosphate + 1,4-Dihydroxy-2-naphthoate <=> Demethylmenaquinol + Diphosphate + CO2 (R10757, EC 2.5.1.74). Catalysed by 1,4-dihydroxy-2-naphthoate polyprenyltransferase: menA_2 (hrd7_24960).
  6-Amino-6-deoxyfutalosine => Futalosine. 6-Amino-6-deoxyfutalosine + H2O <=> Futalosine + Ammonia (R10695, EC 3.5.4.40). Catalysed by aminodeoxyfutalosine deaminase: hrd7_30670.
